Organism: Pisum sativum
Source: MapMan bin assignment (PLAZA 5.0)

Genes assigned to this bin (2):
- Psat5g080480
- Psat2g184760

MapMan bin: Protein modification > glycosylation > O-linked glycosylation > hydroxyproline O-linked glycosylation > hydroxyproline-O-galactosyltransferase (HPGT)
Identifier: 18.1.2.1.2
Parent bin: Protein modification > glycosylation > O-linked glycosylation > hydroxyproline O-linked glycosylation
